Type V secretion system in Flavihumibacter rivuli IMCC34838

Genome GCF_018595685.2 (Bacteroidota); 1 of 4 orthologous groups present.

- TamB, Autotransporter translocation and assembly protein TamB (COG2911): KJS94_RS02495 (WP_214447174.1, 1576 aa), KJS94_RS03420 (WP_214449079.1, 1037 aa)
Not found in this genome: FhaC (COG2831), Hia (COG5295), EstA (COG5571)
